MapMan bin: Coenzyme metabolism > tetrapyrrole biosynthesis > protoporphyrin IX formation > uroporphyrinogen III decarboxylase
Species: Marchantia polymorpha
Database: MapMan bin assignment (MapMan store resource 538)
Identifier: 7.12.4.1
Parent bin: Coenzyme metabolism > tetrapyrrole biosynthesis > protoporphyrin IX formation

Genes assigned to this bin (2):
- mapoly0015s0009
- mapoly0103s0078
